Ethylene biosynthesis from methionine

Organism: Medicago truncatula
Source: Plant Reactome R-MTR-1119334; GO: ethylene biosynthetic process (GO:0009693)

Inferred computationally, by protein orthology, from the curated rice pathway; names of forms and residue numbers follow that pathway's proteins.

Part of: Ethylene biosynthesis and signaling

Steps in order:

1. Methionine adenosyltransferase
Equation: L-Met + ATP + H2O -> AdoMet + Pi + PPi
Compartment: cytosol
Catalysed by: LOC11435308, methionine adenosyltransferase activity (EC 2.5.1.6)
Where:
  L-Met = L-methionine zwitterion
  AdoMet = S-adenosyl-L-methionine zwitterion
Follows, from another pathway: 5-methyltetrahydropteroyltriglutamate--homocysteine S-methyltransferase (in S-adenosyl-L-methionine cycle)
Leads to: step 2

2. 1-aminocyclopropane-1-carboxylate synthase
Equation: AdoMet -> 5'-methylthioadenosine + 1-aminocyclopropane-1-carboxylate
Compartment: cytosol
Catalysed by: aminocyclopropane carboxylate synthetase, 1-aminocyclopropane-1-carboxylate synthase activity (EC 4.4.1.14)
Where:
  5'-methylthioadenosine = 5'-S-methyl-5'-thioadenosine
  1-aminocyclopropane-1-carboxylate = 1-aminocyclopropanecarboxylic acid
  aminocyclopropane carboxylate synthetase = any of Homologues of aminocyclopropane carboxylate synthase (LOC_OS04G48850.1), Homologues of aminocyclopropane carboxylase synthase (LOC_OS01G09700.1), Homologues of aminocyclopropane carboxylase synthase (LOC_OS03G51740.1)
  Homologues of aminocyclopropane carboxylate synthase (LOC_OS04G48850.1) = any of LOC25500828, LOC11426537
  Homologues of aminocyclopropane carboxylase synthase (LOC_OS01G09700.1) = any of LOC25502257, LOC11435609, LOC11412189
  Homologues of aminocyclopropane carboxylase synthase (LOC_OS03G51740.1) = any of LOC25493538, LOC25490003, LOC11419695
Leads to: step 3
Leads on, in another pathway, to: Methylthioadenosine nucleosidase (in Methionine salvage pathway)

3. 1-aminocyclopropane-1-carboxylate oxidase
Equation: 1-aminocyclopropane-1-carboxylate + AscH- + O2 -> CO2 + H2O + L-dehydro-ascorbate + ethylene + HCN
Compartment: cytosol
Catalysed by: Homologues of 1-aminocyclopropane-1-carboxylate oxidase protein (LOC_OS09G27820.1), 1-aminocyclopropane-1-carboxylate oxidase activity (EC 1.14.17.4)
Where:
  AscH- = L-ascorbate
  ethylene = ethene
  HCN = hydrogen cyanide
  Homologues of 1-aminocyclopropane-1-carboxylate oxidase protein (LOC_OS09G27820.1) = any of LOC11437005, gene27911, LOC11425703, LOC11445019

Participating genes (13): LOC11412189, LOC11419695, LOC11425703, LOC11426537, LOC11435308, LOC11435609, LOC11437005, LOC11445019, LOC25490003, LOC25493538, LOC25500828, LOC25502257, gene27911